Phosphatidylethanolamine biosynthesis in Anopheles coluzzii

Class: Phospholipid metabolism. Proteins placed by automatic annotation (unreviewed entries).

Other members. Genes: ACON001235 (A0A6E8V9W0), ACON009264 (A0A6E8VXF9)
